One subsystem of EMBL GEMs Herbaspirillum chlorophenolicum CPW301, a genome-scale metabolic model of Herbaspirillum chlorophenolicum CPW301: 139 reactions and 123 genes.
The model file names no subsystems; reactions are grouped by the subsystem or pathway that their identifiers have in BiGG, VMH, KEGG or MetaCyc, so a group may be only a fragment of its pathway.

- Chorismate + L-Glutamine -> 4-amino-4-deoxychorismate + L-Glutamate in the cytosol. 4-amino-4-deoxychorismate synthase (EC 2.6.1.85), encoded by WP_050469479.1.
- 4-amino-4-deoxychorismate -> 4-Aminobenzoate + H+ + Pyruvate in the cytosol. 4-aminobenzoate synthase (EC 4.1.3.38), encoded by WP_050467623.1 or WP_050469479.1.
- 4-Aminobenzoate + 6-hydroxymethyl-dihydropterin pyrophosphate -> Dihydropteroate + Diphosphate in the cytosol. Dihydropteroate synthase (EC 2.5.1.15), encoded by WP_050468116.1.
- ATP + Dihydropteroate + L-Glutamate -> ADP + 7,8-Dihydrofolate + H+ + Phosphate in the cytosol. Dihydrofolate synthase (EC 6.3.2.17), encoded by WP_050468958.1.
- 7,8-Dihydrofolate + H+ + NADPH <-> NADP+ + 5,6,7,8-Tetrahydrofolate in the cytosol. Dihydrofolate reductase (EC 1.5.1.3), encoded by WP_050467050.1.
- Glyceraldehyde 3-phosphate + H+ + Pyruvate -> CO2 + 1-deoxy-D-xylulose 5-phosphate in the cytosol. 1-deoxy-D-xylulose 5-phosphate synthase (EC 2.2.1.7), encoded by WP_050470153.1.
- 1-deoxy-D-xylulose 5-phosphate + H+ + NADPH -> 2-C-methyl-D-erythritol 4-phosphate + NADP+ in the cytosol. 1-deoxy-D-xylulose reductoisomerase (EC 1.1.1.267), encoded by WP_050466889.1.
- 2-C-methyl-D-erythritol 4-phosphate + CTP + H+ -> 4-(cytidine 5'-diphospho)-2-C-methyl-D-erythritol + Diphosphate in the cytosol. 2-C-methyl-D-erythritol 4-phosphate cytidylyltransferase (EC 2.7.7.60), encoded by WP_050468321.1.
- 4-(cytidine 5'-diphospho)-2-C-methyl-D-erythritol + ATP -> 2-phospho-4-(cytidine 5'-diphospho)-2-C-methyl-D-erythritol + ADP + H+ in the cytosol. 4-(cytidine 5'-diphospho)-2-C-methyl-D-erythritol kinase (EC 2.7.1.148), encoded by WP_050466615.1.
- 2-phospho-4-(cytidine 5'-diphospho)-2-C-methyl-D-erythritol -> 2-C-methyl-D-erythritol 2,4-cyclodiphosphate + CMP in the cytosol. 2-C-methyl-D-erythritol 2,4-cyclodiphosphate synthase (EC 4.6.1.12), encoded by WP_050468322.1.
- 2-C-methyl-D-erythritol 2,4-cyclodiphosphate + NADH -> 1-hydroxy-2-methyl-2-(E)-butenyl 4-diphosphate + H2O + NAD+ in the cytosol. 2C-methyl-D-erythritol 2,4 cyclodiphosphate dehydratase, encoded by WP_050467895.1.
- H+ + 1-hydroxy-2-methyl-2-(E)-butenyl 4-diphosphate + NADH -> Dimethylallyl diphosphate + H2O + NAD+ in the cytosol. 1-hydroxy-2-methyl-2-(E)-butenyl 4-diphosphate reductase (dmpp) (EC 1.17.1.2), encoded by WP_050469546.1 or WP_082221371.1.
- Dimethylallyl diphosphate + Isopentenyl diphosphate -> Geranyl diphosphate + Diphosphate in the cytosol. Dimethylallyltranstransferase (EC 2.5.1.1), encoded by WP_050470152.1.
- Geranyl diphosphate + Isopentenyl diphosphate -> Farnesyl diphosphate + Diphosphate in the cytosol. Geranyltranstransferase (EC 2.5.1.10), encoded by WP_050467613.1 or WP_050470152.1.
- Farnesyl diphosphate + H2O + Protoheme -> Heme O + Diphosphate in the cytosol. Heme O synthase (EC 2.5.1.-), encoded by WP_050466701.1.
- Farnesyl diphosphate + 5 Isopentenyl diphosphate -> All-trans-Octaprenyl diphosphate + 5 Diphosphate in the cytosol. Octaprenyl pyrophosphate synthase (EC 2.5.1.90), encoded by WP_050468977.1.
- 1,4-Dihydroxy-2-naphthoate + All-trans-Octaprenyl diphosphate -> 2-Demethylmenaquinone 8 + CO2 + H+ + Diphosphate in the cytosol. 1,4-dihydroxy-2-naphthoate octaprenyltransferase, no gene assigned.
- 2-Demethylmenaquinone 8 + S-Adenosyl-L-methionine -> S-Adenosyl-L-homocysteine + H+ + Menaquinone 8 in the cytosol. S-adenosylmethione:2-demethylmenaquinone methyltransferase, encoded by WP_050466525.1 or WP_050466602.1.
- L-Aspartate + Menaquinone 8 -> H+ + Iminoaspartate + Menaquinol 8 in the cytosol. L-aspartate oxidase, encoded by WP_050466844.1.
- Dihydroxyacetone phosphate + Iminoaspartate -> 2 H2O + Phosphate + Quinolinate in the cytosol. Quinolinate synthase (EC 2.5.1.72), encoded by WP_050466848.1.
- 2 H+ + 5-Phospho-alpha-D-ribose 1-diphosphate + Quinolinate -> CO2 + Nicotinate D-ribonucleotide + Diphosphate in the cytosol. Nicotinate-nucleotide diphosphorylase (carboxylating) (EC 2.4.2.19), encoded by WP_050466847.1.
- 4-Hydroxybenzoate + All-trans-Octaprenyl diphosphate -> 3-Octaprenyl-4-hydroxybenzoate + Diphosphate in the cytosol. Hydroxybenzoate octaprenyltransferase (EC 2.5.1.39), encoded by WP_050469684.1.
- 3-Octaprenyl-4-hydroxybenzoate + H+ -> 2-Octaprenylphenol + CO2 in the cytosol. Octaprenyl-hydroxybenzoate decarboxylase (EC 4.1.1.98), encoded by WP_050466642.1 or WP_050469029.1 or (WP_050466642.1 and WP_050469029.1).
- 2-Octaprenylphenol + 0.5 O2 -> 2-Octaprenyl-6-hydroxyphenol in the cytosol. 2-Octaprenylphenol hydroxylase, encoded by WP_050466600.1.
- Farnesyl diphosphate + 8 Isopentenyl diphosphate -> 8 Diphosphate + Undecaprenyl diphosphate in the cytosol. Undecaprenyl diphosphate synthase (EC 2.5.1, 2.5.1.31, 2.5.1.), encoded by WP_082221357.1.
- H+ + 1-hydroxy-2-methyl-2-(E)-butenyl 4-diphosphate + NADH -> H2O + Isopentenyl diphosphate + NAD+ in the cytosol. 1-hydroxy-2-methyl-2-(E)-butenyl 4-diphosphate reductase (ipdp) (EC 1.17.1.2), encoded by WP_050469546.1 or WP_082221371.1.
- 1-deoxy-D-xylulose 5-phosphate + NAD+ + O-Phospho-4-hydroxy-L-threonine -> CO2 + H+ + 2 H2O + NADH + Pyridoxine 5'-phosphate + Phosphate in the cytosol. Pyridoxine 5'-phosphate synthase, encoded by WP_050466082.1 or (WP_050466396.1 and WP_050468208.1).
- O2 + Pyridoxine 5'-phosphate -> Hydrogen peroxide + Pyridoxal 5'-phosphate in the cytosol. Pyridoxine 5'-phosphate oxidase (EC 1.4.3.5), encoded by WP_050466829.1 or WP_050468185.1.
- D-Alanine + Pyridoxal 5'-phosphate -> Pyridoxamine 5'-phosphate + Pyruvate in the cytosol. D-alanine transaminase, encoded by WP_050468417.1.
- H2O + Pyridoxamine 5'-phosphate -> Phosphate + Pyridoxamine in the cytosol. Hypothetical enyme (EC 3.1.3.74), no gene assigned.
- H2O + O2 + Pyridoxamine 5'-phosphate -> Hydrogen peroxide + Ammonium + Pyridoxal 5'-phosphate in the cytosol. Pyridoxamine 5'-phosphate oxidase (EC 1.4.3.5), encoded by WP_050466829.1 or WP_050468185.1.
- L-Alanine + Pyridoxal 5'-phosphate -> Pyridoxamine 5'-phosphate + Pyruvate in the cytosol. Alanine transaminase, encoded by WP_050468417.1.
- ATP + L-Cysteine + 1-deoxy-D-xylulose 5-phosphate + L-Tyrosine -> 4-Methyl-5-(2-phosphoethyl)-thiazole + L-Alanine + AMP + CO2 + H+ + H2O + Diphosphate + 4-Hydroxy-benzyl alcohol in the cytosol. Thiazole phosphate synthesis, encoded by WP_050466990.1.
- 2-Methyl-4-amino-5-hydroxymethylpyrimidine diphosphate + 4-Methyl-5-(2-phosphoethyl)-thiazole + H+ -> Diphosphate + Thiamin monophosphate in the cytosol. Thiamine-phosphate diphosphorylase (EC 2.5.1.3), encoded by WP_050467279.1.
- ATP + Thiamin monophosphate -> ADP + Thiamine diphosphate in the cytosol. Thiamine-phosphate kinase (EC 2.7.4.16), encoded by WP_050466990.1.
- H2O + Thiamine diphosphate -> H+ + Phosphate + Thiamin monophosphate in the cytosol. Thiamin pyrophosphatase (EC 3.6.1.15), encoded by WP_050468197.1.
- ATP + Dehydroglycine + 1-deoxy-D-xylulose 5-phosphate + H+ + IscS with bound sulfur + NADPH -> 4-Methyl-5-(2-phosphoethyl)-thiazole + AMP + CO2 + 2 H2O + IscS sulfur acceptor protein + NADP+ + Diphosphate in the cytosol. Thiazole phosphate synthesis, no gene assigned.
- L-Cysteine + IscS sulfur acceptor protein -> L-Alanine + IscS with bound sulfur in the cytosol. ISC Cysteine desulfuration, encoded by WP_050466090.1.
- [2Fe-1S] desulfurated iron-sulfur cluster + IscS with bound sulfur + IscU scaffold protein -> 4 H+ + IscS sulfur acceptor protein + IscU with bound [2Fe-2S] cluster in the cytosol. ISC [2Fe-2S] regeneration, encoded by WP_050466090.1 and WP_050466091.1.
- FADH2 + 2 Fe2+ + 2 IscS with bound sulfur + IscU with bound [2Fe-2S] cluster -> FAD + 6 H+ + 2 IscS sulfur acceptor protein + IscU with two bound [2Fe-2S] clusters in the cytosol. ISC [2Fe-2S] Synthesis II, encoded by WP_050466090.1 and WP_050466091.1 and WP_050470177.1.
- FADH2 + 2 H+ + IscU with two bound [2Fe-2S] clusters -> FAD + IscU with bound [4Fe-4S] cluster in the cytosol. ISC [4Fe-4S] Reduction, encoded by WP_050466091.1.
- 4 H+ + IscU with bound [4Fe-4S] cluster -> [4Fe-4S] iron-sulfur cluster + IscU scaffold protein in the cytosol. ISC [4Fe-4S] Transfer, encoded by WP_050466091.1 and WP_050466092.1.
- [4Fe-4S] iron-sulfur cluster + 2 S-Adenosyl-L-methionine + H+ + NAD+ + Octanoate (protein bound) -> [2Fe-2S] iron-sulfur cluster + 2 5'-Deoxyadenosine + 2 Fe2+ + Lipoate (protein bound) + 2 L-Methionine + NADH in the cytosol. Lipoate synthase, encoded by WP_050468616.1.
- [2Fe-2S] iron-sulfur cluster + S-Adenosyl-L-methionine + Dethiobiotin -> [2Fe-1S] desulfurated iron-sulfur cluster + Biotin + 5'-Deoxyadenosine + H+ + L-Methionine in the cytosol. Biotin synthase, encoded by WP_050468827.1.
- Dethiobiotin + 2 Sulfur <-> Biotin + Hydrogen sulfide in the cytosol. Biotin synthase (EC 2.8.1.6), no gene assigned.
- 5'-Deoxyadenosine + H2O -> 5'-deoxyribose + Adenine in the cytosol. 5'-deoxyadenosine nuclosidase, no gene assigned.
- Fe2+ + Protoporphyrin -> 2 H+ + Protoheme in the cytosol. Ferrochelatase (EC 4.99.1.1), encoded by WP_050470145.1.
- Fe2+ + Sirohydrochlorin -> 3 H+ + Siroheme in the cytosol. Sirohydrochlorin ferrochelatase (EC 4.99.1.4), encoded by WP_050466129.1.
- 4 H+ + IscU with bound [2Fe-2S] cluster -> [2Fe-2S] iron-sulfur cluster + IscU scaffold protein in the cytosol. ISC [2Fe-2S] Transfer, encoded by WP_050466091.1 and WP_050466092.1.
- IscS with bound sulfur + MoaD Protein with bound AMP + NADH -> AMP + IscS sulfur acceptor protein + MoaD Protein with thiocarboxylate + NAD+ in the cytosol. MoaD sulfuration (nadh, assumed), encoded by WP_050466090.1 and WP_050466514.1.
- Cyclic pyranopterin monophosphate + Cu2+ + 2 MoaD Protein with thiocarboxylate -> 5 H+ + 2 MoaD Protein with carboxylate + Molybdopterin in the cytosol. Molybdopterin synthase, encoded by WP_050466514.1 and WP_050466583.1.
- ATP + H+ + MoaD Protein with carboxylate -> MoaD Protein with bound AMP + Diphosphate in the cytosol. Molybdopterin synthase sulfurylase, encoded by WP_050470303.1.
- ATP + H+ + Molybdopterin -> Adenylated molybdopterin + Diphosphate in the cytosol. Molybdopterin adenylyltransferase (EC 2.7.7.75), encoded by WP_050466240.1.
- Molybdenum cofactor + Adenylated molybdopterin -> AMP + Bis-molybdenum cofactor + Cu2+ in the cytosol. Bis-molybdenum cofactor synthase, encoded by WP_050466264.1.
- Bis-molybdenum cofactor + GTP + H+ -> Bis-molybdopterin mono-guanine dinucleotide + Diphosphate in the cytosol. Bis-molybdopterin guanine dinucleotide synthase (single GDP), encoded by WP_050466265.1.
- Bis-molybdopterin mono-guanine dinucleotide + GTP + H+ -> Bis-molybdopterin guanine dinucleotide + Diphosphate in the cytosol. Bis-molybdopterin guanine dinucleotide synthase, encoded by WP_050466265.1.
- 2 H+ + Molybdate + Adenylated molybdopterin -> AMP + Cu2+ + H2O + Molybdenum cofactor in the cytosol. Molybdenum cofactor synthase, encoded by WP_050466264.1.
- ATP + L-Cysteine + L-Glutamate -> ADP + Gamma-L-Glutamyl-L-cysteine + H+ + Phosphate in the cytosol. Gamma-glutamylcysteine synthetase (EC 6.3.2.2), encoded by WP_050468065.1.
- ATP + Gamma-L-Glutamyl-L-cysteine + Glycine -> ADP + Reduced glutathione + H+ + Phosphate in the cytosol. Glutathione synthetase (EC 6.3.2.3), encoded by WP_050470281.1.
- Formaldehyde + Reduced glutathione <-> Hydroxymethylglutathione in the cytosol. Formaldehyde glutathione ligase (spontaneous) (EC 4.4.1.22), spontaneous (no gene).
- Hydroxymethylglutathione + NAD+ <-> S-Formylglutathione + H+ + NADH in the cytosol. Formaldehyde dehydrogenase (EC 1.1.1, 1.1.1.284), encoded by WP_006463992.1.
- S-Formylglutathione + H2O -> Formate + Reduced glutathione + H+ in the cytosol. S-Formylglutathione hydralase (EC 3.1.2.12), encoded by WP_050468287.1.
- Oxidized glutathione + H+ + NADPH <-> 2 Reduced glutathione + NADP+ in the cytosol. Glutathione oxidoreductase (EC 1.8.1.7), encoded by WP_050468923.1.
- ATP + L-Glutamate + TRNA (Glu) -> AMP + L-Glutamyl-tRNA(Glu) + Diphosphate in the cytosol. Glutamyl-tRNA synthetase (EC 6.1.1.24), encoded by WP_050466161.1.
- L-Glutamyl-tRNA(Glu) + H+ + NADPH -> L-Glutamate 1-semialdehyde + NADP+ + TRNA (Glu) in the cytosol. Glutamyl-tRNA reductase (EC 1.2.1.70), encoded by WP_050470576.1.
- L-Glutamate 1-semialdehyde <-> 5-Amino-4-oxopentanoate in the cytosol. Glutamate-1-semialdehyde aminotransferase (EC 5.4.3.8), encoded by WP_050469373.1.
- 2 5-Amino-4-oxopentanoate -> H+ + 2 H2O + Porphobilinogen in the cytosol. Porphobilinogen synthase (EC 4.2.1.24), encoded by WP_050469897.1.
- H2O + 4 Porphobilinogen -> Hydroxymethylbilane + 4 Ammonium in the cytosol. Hydroxymethylbilane synthase (EC 4.3.1.8), encoded by WP_050467866.1.
- Hydroxymethylbilane -> H2O + Uroporphyrinogen III in the cytosol. Uroporphyrinogen-III synthase (EC 4.2.1.75), encoded by WP_050467865.1.
- 2 S-Adenosyl-L-methionine + Uroporphyrinogen III -> 2 S-Adenosyl-L-homocysteine + Dihydrosirohydrochlorin + H+ in the cytosol. Uroporphyrinogen methyltransferase (EC 2.1.1.107), encoded by WP_050466129.1 or WP_050467864.1.
- Dihydrosirohydrochlorin + NAD+ -> H+ + NADH + Sirohydrochlorin in the cytosol. Sirohydrochlorin dehydrogenase (NAD) (EC 1.3.1.76), encoded by WP_050466129.1.
- 4 H+ + Uroporphyrinogen III -> 4 CO2 + Coproporphyrinogen III in the cytosol. Uroporphyrinogen decarboxylase (uroporphyrinogen III) (EC 4.1.1.37), encoded by WP_050467734.1.
- Coproporphyrinogen III + 2 H+ + O2 -> 2 CO2 + 2 H2O + Protoporphyrinogen IX in the cytosol. Coproporphyrinogen oxidase (O2 required) (EC 1.3.3.3), encoded by WP_050467952.1.
- 1.5 O2 + Protoporphyrinogen IX -> 3 H2O + Protoporphyrin in the cytosol. Protoporphyrinogen oxidase (aerobic) (EC 1.3.3.4), encoded by WP_050467808.1 or WP_050470261.1.
- 2 S-Adenosyl-L-methionine + Coproporphyrinogen III -> 2 CO2 + 2 5'-Deoxyadenosine + 2 L-Methionine + Protoporphyrinogen IX in the cytosol. Oxygen Independent coproporphyrinogen-III oxidase (EC 1.3.99.22), encoded by WP_050466042.1 or WP_050466560.1.
- L-Glutamate + 2-Oxo-3-hydroxy-4-phosphobutanoate <-> 2-Oxoglutarate + O-Phospho-4-hydroxy-L-threonine in the cytosol. O-Phospho-4-hydroxy-L-threonine:2-oxoglutarate aminotransferase (EC 2.6.1.52), encoded by WP_050470427.1.
- 2-Demethylmenaquinol 8 + S-Adenosyl-L-methionine -> S-Adenosyl-L-homocysteine + H+ + Menaquinol 8 in the cytosol. S-adenosylmethione:2-demthylmenaquinole methyltransferase (menaquinone 8) (EC 2.1.1.163), encoded by WP_050466602.1.
- 5-amino-1-(5-phospho-D-ribosyl)imidazole + H2O -> 4-Amino-2-methyl-5-phosphomethylpyrimidine + 2 Formate + 4 H+ in the cytosol. 4-amino-2-methyl-5-phosphomethylpyrimidine synthetase, encoded by WP_050467275.1.
- 4-Amino-2-methyl-5-phosphomethylpyrimidine + ATP -> 2-Methyl-4-amino-5-hydroxymethylpyrimidine diphosphate + ADP in the cytosol. Phosphomethylpyrimidine kinase (EC 2.7.4.7), encoded by WP_050467278.1 or WP_050467279.1.
- 2-Methyl-4-amino-5-hydroxymethylpyrimidine diphosphate + H2O -> 4-Amino-2-methyl-5-phosphomethylpyrimidine + H+ + Phosphate in the cytosol. 2-Methyl-4-amino-5-hydroxymethylpyrimidine diphosphatase, encoded by WP_050468197.1.
- 5-amino-1-(5-phospho-D-ribosyl)imidazole + H2O + NAD+ -> 4-Amino-2-methyl-5-phosphomethylpyrimidine + 2 Formate + 3 H+ + NADH in the cytosol. 4-amino-2-methyl-5-phosphomethylpyrimidine synthetase, encoded by WP_050467275.1.
- L-Aspartate + H+ -> Beta-Alanine + CO2 in the cytosol. Aspartate 1-decarboxylase (EC 4.1.1.15), encoded by WP_050468199.1.
- Beta-Alanine + ATP + (R)-Pantoate -> AMP + H+ + (R)-Pantothenate + Diphosphate in the cytosol. Pantothenate synthase (EC 6.3.2.1), encoded by WP_050466144.1.
- ATP + (R)-Pantothenate -> D-4'-Phosphopantothenate + ADP + H+ in the cytosol. Pantothenate kinase (EC 2.7.1.33), encoded by WP_050467821.1.
- D-4'-Phosphopantothenate + CTP + L-Cysteine -> N-((R)-4-Phosphopantothenoyl)-L-cysteine + CMP + H+ + Diphosphate in the cytosol. Phosphopantothenate-cysteine ligase (EC 6.3.2.5), encoded by WP_050468100.1.
- N-((R)-4-Phosphopantothenoyl)-L-cysteine + H+ -> CO2 + Pantetheine 4'-phosphate in the cytosol. Phosphopantothenoylcysteine decarboxylase (EC 4.1.1.36), encoded by WP_050468100.1.
- ATP + H+ + Pantetheine 4'-phosphate -> Dephospho-CoA + Diphosphate in the cytosol. Pantetheine-phosphate adenylyltransferase (EC 2.7.7.3), encoded by WP_050466692.1.
- ATP + Dephospho-CoA -> ADP + CoA + H+ in the cytosol. Dephospho-CoA kinase (EC 2.7.1.24), encoded by WP_050468983.1.
- L-Aspartate + Ubiquinone-8 -> H+ + Iminoaspartate + Ubiquinol-8 in the cytosol. L-aspartate oxidase, encoded by WP_050466844.1.
- L-Aspartate + Fumarate -> H+ + Iminoaspartate + Succinate in the cytosol. L-aspartate oxidase (EC 1.5.99), encoded by WP_050466844.1.
- L-Aspartate + O2 -> H+ + Hydrogen peroxide + Iminoaspartate in the cytosol. L-aspartate oxidase (EC 1.4.3.16), encoded by WP_050466844.1.
- L-Cysteine + Dethiobiotin -> L-Alanine + Biotin + 2 H+ in the cytosol. Biotin synthase (ala-L producing), encoded by WP_050468827.1.
- S-Adenosyl-L-methionine + Dethiobiotin + Sulfur -> Biotin + 5'-Deoxyadenosine + H+ + L-Methionine in the cytosol. Biotin synthase (EC 2.8.1.6), encoded by WP_050468827.1.
- Chorismate -> 4-Hydroxybenzoate + Pyruvate in the cytosol. Chorismate pyruvate lyase (EC 4.1.3.40), encoded by WP_050469758.1.
- GTP + H2O -> Cyclic pyranopterin monophosphate + Diphosphate in the cytosol. Cyclic pyranopterin monophosphate synthase (EC 4.1.99.18), encoded by WP_050466266.1 and WP_050468165.1.
- D-Ribulose 5-phosphate -> 3,4-dihydroxy-2-butanone 4-phosphate + Formate + H+ in the cytosol. 3,4-Dihydroxy-2-butanone-4-phosphate synthase (EC 4.1.99.12), encoded by WP_050469034.1.
- 4-(1-D-Ribitylamino)-5-aminouracil + 3,4-dihydroxy-2-butanone 4-phosphate -> 6,7-Dimethyl-8-(1-D-ribityl)lumazine + 2 H2O + Phosphate in the cytosol. Riboflavin synthase (EC 2.5.1.78), encoded by WP_050469033.1.
- 2 6,7-Dimethyl-8-(1-D-ribityl)lumazine -> 4-(1-D-Ribitylamino)-5-aminouracil + Riboflavin in the cytosol. Riboflavin synthase (EC 2.5.1.9), encoded by WP_050466567.1 or WP_050469076.1.
- ATP + Riboflavin -> ADP + FMN + H+ in the cytosol. Riboflavin kinase (EC 2.7.1.26), encoded by WP_050468097.1.
- ATP + FMN + H+ -> FAD + Diphosphate in the cytosol. FMN adenylyltransferase (EC 2.7.7.2), encoded by WP_050468097.1.
- FMN + H+ + NADH -> Reduced FMN + NAD+ in the cytosol. FMN reductase (EC 1.5.1.42), encoded by WP_050467166.1 or WP_050470548.1.
- FMN + H+ + NADPH -> Reduced FMN + NADP+ in the cytosol. FMN reductase (EC 1.5.1.39), encoded by WP_050467166.1.
- D-Erythrose 4-phosphate + H2O + NAD+ <-> 4-Phospho-D-erythronate + 2 H+ + NADH in the cytosol. Erythrose 4-phosphate dehydrogenase (EC 1.2.1.72), no gene assigned.
- 4-Phospho-D-erythronate + NAD+ <-> H+ + NADH + 2-Oxo-3-hydroxy-4-phosphobutanoate in the cytosol. Erythronate 4-phosphate (4per) dehydrogenase (EC 1.1.1.290), encoded by WP_050468900.1.
- FAD + H+ + NADH -> FADH2 + NAD+ in the cytosol. FAD reductase (EC 1.5.1.45), encoded by WP_050470530.1.
- ATP + GDP -> AMP + H+ + Guanosine 3',5'-bis(diphosphate) in the cytosol. GDP diphosphokinase (EC 2.7.6.5), encoded by WP_050466418.1 or WP_050466555.1.
- H2O + Guanosine 3',5'-bis(diphosphate) -> GDP + Diphosphate in the cytosol. Guanosine-3',5'-bis(diphosphate) 3'-diphosphatase (EC 3.1.7.2), encoded by WP_050466555.1.
- Reduced glutathione + H2O -> Cys-Gly + L-Glutamate in the periplasm. Glutathione hydralase (periplasmic) (EC 3.4.19, 3.4.19.13), encoded by WP_050468713.1.
- GTP + H2O -> 2-Amino-4-hydroxy-6-(erythro-1,2,3-trihydroxypropyl)dihydropteridine triphosphate + Formate + H+ in the cytosol. GTP cyclohydrolase I (EC 3.5.4.16), encoded by WP_050468580.1.
- 2-Amino-4-hydroxy-6-(erythro-1,2,3-trihydroxypropyl)dihydropteridine triphosphate + H2O -> Dihydroneopterin monophosphate + H+ + Diphosphate in the cytosol. Dihydroneopterin triphosphate pyrophosphatase (EC 3.6.1.67), encoded by WP_050466044.1 or WP_050466750.1 or WP_050467352.1 or WP_050468343.1 or WP_050468972.1 or WP_050468986.1 or WP_050470190.1 or WP_050470539.1.
- Dihydroneopterin monophosphate + H2O -> Dihydroneopterin + Phosphate in the cytosol. Dihydroneopterin monophosphate dephosphorylase (EC 3.6.1.-), encoded by WP_050466044.1 or WP_050467352.1 or WP_050468972.1 or WP_050470539.1.
- Dihydroneopterin <-> 6-hydroxymethyl dihydropterin + Glycolaldehyde in the cytosol. Dihydroneopterin aldolase reversible (EC 4.1.2.25), no gene assigned.
- 6-hydroxymethyl dihydropterin + ATP -> 6-hydroxymethyl-dihydropterin pyrophosphate + AMP + H+ in the cytosol. 6-hydroxymethyl-dihydropterin pyrophosphokinase (EC 2.7.6.3), encoded by WP_050470128.1.
- GTP + 3 H2O -> 2,5-Diamino-6-(ribosylamino)-4-(3H)-pyrimidinone 5'-phosphate + Formate + 2 H+ + Diphosphate in the cytosol. GTP cyclohydrolase II (25drapp) (EC 3.5.4.25), no gene assigned.
- 2,5-Diamino-6-(ribosylamino)-4-(3H)-pyrimidinone 5'-phosphate + H+ + H2O -> 5-Amino-6-(5'-phosphoribosylamino)uracil + Ammonium in the cytosol. Diaminohydroxyphosphoribosylaminopryrimidine deaminase (25drapp) (EC 3.5.4.26), encoded by WP_050469075.1.
- 5-Amino-6-(5'-phosphoribosylamino)uracil + H+ + NADPH -> 5-Amino-6-(5'-phosphoribitylamino)uracil + NADP+ in the cytosol. 5-amino-6-(5-phosphoribosylamino)uracil reductase (EC 1.1.1.193), encoded by WP_050469075.1.
- 5-Amino-6-(5'-phosphoribitylamino)uracil + H2O -> 4-(1-D-Ribitylamino)-5-aminouracil + Phosphate in the cytosol. Pyrimidine phosphatase (EC 3.1.3.-), no gene assigned.
- ATP + GTP -> AMP + Guanosine 3'-diphosphate 5'-triphosphate + H+ in the cytosol. GTP diphosphokinase (EC 2.7.6.5), encoded by WP_050466418.1.
- Guanosine 3'-diphosphate 5'-triphosphate + H2O -> GTP + Diphosphate in the cytosol. Guanosine 3'-diphosphate 5'-triphosphate 3'-diphosphatase (EC 3.1.7.2), encoded by WP_050466555.1.
- Guanosine 3'-diphosphate 5'-triphosphate + H2O -> H+ + Phosphate + Guanosine 3',5'-bis(diphosphate) in the cytosol. Guanosine-5'-triphosphate,3'-diphosphate diphosphatase (EC 3.6.1.40), encoded by WP_050466273.1.
- 4-Amino-5-hydroxymethyl-2-methylpyrimidine + ATP -> 4-Amino-2-methyl-5-phosphomethylpyrimidine + ADP + H+ in the cytosol. Hydroxymethylpyrimidine kinase (ATP) (EC 2.7.1.49), encoded by WP_050467278.1 or WP_050467279.1.
- Chorismate <-> Isochorismate in the cytosol. Isochorismate synthase (EC 5.4.4.2), no gene assigned.
- H+ + Octanoyl-ACP (n-C8:0ACP) -> Acyl carrier protein + Octanoate (protein bound) in the cytosol. Lipoyl(octanoyl) transferase, encoded by WP_050468618.1.
- 3-Methyl-2-oxobutanoate + H2O + 5,10-Methylenetetrahydrofolate -> 2-Dehydropantoate + 5,6,7,8-Tetrahydrofolate in the cytosol. 3-methyl-2-oxobutanoate hydroxymethyltransferase (EC 2.1.2.11), encoded by WP_050470141.1.
- 2-Dehydropantoate + H+ + NADPH -> NADP+ + (R)-Pantoate in the cytosol. 2-dehydropantoate 2-reductase (EC 1.1.1.169), encoded by WP_050466237.1.
- H2O + NAD+ -> AMP + 2 H+ + NMN in the cytosol. NAD diphosphatase (EC 3.6.1.9), encoded by WP_050466035.1 or WP_050466904.1 or WP_050469047.1.
- ATP + H+ + NMN -> NAD+ + Diphosphate in the cytosol. Nicotinamide-nucleotide adenylyltransferase (EC 2.7.7.18), encoded by WP_050467951.1 or WP_050470387.1.
- ATP + NAD+ -> ADP + H+ + NADP+ in the cytosol. NAD kinase (EC 2.7.1.23), encoded by WP_050470147.1.
- H2O + NAD+ -> ADPribose + H+ + Nicotinamide in the cytosol. NAD nucleosidase (EC 3.5.1.-), no gene assigned.
- H2O + Nicotinamide -> Nicotinate + Ammonium in the cytosol. Nicotinamidase (EC 3.5.1.19), encoded by WP_050467494.1 or WP_050467742.1 or WP_050468225.1.
- ATP + H2O + Nicotinate + 5-Phospho-alpha-D-ribose 1-diphosphate -> ADP + Nicotinate D-ribonucleotide + Phosphate + Diphosphate in the cytosol. Nicotinic acid mononucleotide pyrophosphorylase (EC 6.3.4.21), encoded by WP_050467131.1.
- ATP + Deamino-NAD+ + Ammonium -> AMP + H+ + NAD+ + Diphosphate in the cytosol. NAD synthase (nh3) (EC 6.3.1.5), encoded by WP_050468196.1 or WP_050470388.1.
- ATP + Pyridoxal -> ADP + H+ + Pyridoxal 5'-phosphate in the cytosol. Pyridoxal kinase (EC 2.7.1.35), no gene assigned.
- ATP + N Ribosylnicotinamide C11H15N2O5 -> ADP + H+ + NMN in the cytosol. Ribosylnicotinamide kinase (EC 2.7.1.22), encoded by WP_082221434.1.
- 2-Succinyl-6-hydroxy-2,4-cyclohexadiene-1-carboxylate -> H2O + O-Succinylbenzoate in the cytosol. O-succinylbenzoate-CoA synthase (EC 4.2.1.113), no gene assigned.
- ATP + CoA + O-Succinylbenzoate -> AMP + Diphosphate + O-Succinylbenzoyl-CoA in the cytosol. O-succinylbenzoate-CoA ligase (EC 6.2.1.26), encoded by WP_050470164.1.
- H+ + O-Succinylbenzoyl-CoA -> 1,4-dihydroxy-2-napthoyl-CoA + H2O in the cytosol. 1,4-dihydroxy-2-napthoyl-CoA synthase, no gene assigned.
- 1,4-dihydroxy-2-napthoyl-CoA + H2O -> CoA + 1,4-Dihydroxy-2-naphthoate + H+ in the cytosol. 1,4-dihydroxy-2-napthoyl-CoA thioesterase, encoded by WP_050468478.1.
- S-Adenosyl-L-methionine + NADPH + L-Tyrosine -> P-Cresol + 5'-Deoxyadenosine + Dehydroglycine + H+ + L-Methionine + NADP+ in the cytosol. Tyrosine lyase (EC 4.1.99.19), encoded by WP_050467277.1.

Genes: WP_050468197.1, WP_050467623.1, WP_050469479.1, WP_050468417.1, WP_050466602.1, WP_050466525.1, WP_050467275.1, WP_050469075.1, WP_050468199.1, WP_050466844.1, WP_050466264.1, WP_050466265.1, WP_050468827.1, WP_050466615.1, WP_050469758.1, WP_050466266.1, WP_050468165.1, WP_050467952.1, WP_050466042.1, WP_050466560.1, WP_050469034.1, WP_050467050.1, WP_050468958.1, WP_050468478.1, WP_050468116.1, WP_050470152.1, WP_050469546.1, WP_082221371.1, WP_050466044.1, WP_050467352.1, WP_050468972.1, WP_050470539.1, WP_050466750.1, WP_050468343.1, WP_050468986.1, WP_050470190.1, WP_050468983.1, WP_050466237.1, WP_050466889.1, WP_050470153.1, WP_050470530.1, WP_006463992.1, WP_050470145.1, WP_050468097.1, WP_050467166.1, WP_050470548.1, WP_050469373.1, WP_050466418.1, WP_050466555.1, WP_050468065.1, WP_050470576.1, WP_050466161.1, WP_050467613.1, WP_050468923.1, WP_050468713.1, WP_050470281.1, WP_050468580.1, WP_050466273.1, WP_050469684.1, WP_050466701.1, WP_050467866.1, WP_050467278.1, WP_050467279.1, WP_050470128.1, WP_050466090.1, WP_050466091.1, WP_050470177.1, WP_050466092.1, WP_050468618.1, WP_050468616.1, WP_050467895.1, WP_050468322.1, WP_050468321.1, WP_050466514.1, WP_050470141.1, WP_050466240.1, WP_050466583.1, WP_050470303.1, WP_050466035.1, WP_050466904.1, WP_050469047.1, WP_050470147.1, WP_050468196.1, WP_050470388.1, WP_050467131.1, WP_050467951.1, WP_050470387.1, WP_050467494.1, WP_050467742.1, WP_050468225.1, WP_050466847.1, WP_050468977.1, WP_050470427.1, WP_050466642.1, WP_050469029.1, WP_050466600.1, WP_050466144.1, WP_050466829.1, WP_050468185.1, WP_050466082.1, WP_050466396.1, WP_050468208.1, WP_050468900.1, WP_050467821.1, WP_050469897.1, WP_050468100.1, WP_050467808.1, WP_050470261.1, WP_050466692.1, WP_050466848.1, WP_050469033.1, WP_050466567.1, WP_050469076.1, WP_082221434.1, WP_050468287.1, WP_050466129.1, WP_050470164.1, WP_050466990.1, WP_050467277.1, WP_082221357.1, WP_050467864.1, WP_050467865.1, WP_050467734.1

Subsystem: Cofactor and Prosthetic Group Biosynthesis